Organism: Larkinella rosea. Proteins placed by automatic annotation (unreviewed entries).

Sub-pathway: protein N(6)-(lipoyl)lysine from octanoyl-[acyl-carrier-protein]
Step 1 of 2: lipoyl(octanoyl) transferase (EC 2.3.1.181). Genes: lipB (EHT25_09550, A0A3P1BTA7)
  octanoyl-[ACP] + L-lysyl-[protein] = N(6)-octanoyl-L-lysyl-[protein] + holo-[ACP] + H(+) [RHEA:17665]
Step 2 of 2: lipoyl synthase (EC 2.8.1.8). Genes: lipA (EHT25_16765, A0A3P1BMW6)
  [[Fe-S] cluster scaffold protein carrying a second [4Fe-4S](2+) cluster] + N(6)-octanoyl-L-lysyl-[protein] + 2 oxidized [2Fe-2S]-[ferredoxin] + 2 S-adenosyl-L-methionine + 4 H(+) = [[Fe-S] cluster scaffold protein] + N(6)-[(R)-dihydrolipoyl]-L-lysyl-[protein] + 4 Fe(3+) + 2 hydrogen sulfide + 2 5'-deoxyadenosine + 2 L-methionine + 2 reduced [2Fe-2S]-[ferredoxin] [RHEA:16585]

Pathway: protein lipoylation via endogenous pathway (protein modification) in Larkinella rosea.
